Pathway: Glycosphingolipid biosynthesis - lacto and neolacto series - Pseudorca crassidens (false killer whale)
KEGG pathway pcrs00601
Organism: Pseudorca crassidens (false killer whale)
Derived from the reference map by orthology, which does not show that the pathway is active here.
Only part of this genome's gene assignments is listed here.
Class: Metabolism > Glycan biosynthesis and metabolism

Reactions
  Lc3Cer => Lc4Cer. UDP-D-galactose + Lc3Cer <=> UDP + Lc4Cer (R06006, EC 2.4.1.86). Catalysed by beta-1,3-galactosyltransferase 2: B3GALT2 (137220137).
  Lc3Cer => Paragloboside. UDP-D-galactose + Lc3Cer <=> UDP + Paragloboside (R05977, EC 2.4.1.-). Catalysed by beta-1,4-galactosyltransferase 1: B4GALT1 (137227938); beta-1,4-galactosyltransferase 2: B4GALT2 (137218641); beta-1,4-galactosyltransferase 3: B4GALT3 (137219582).
  Lc4Cer => 3'-isoLM1. CMP-N-acetylneuraminate + Lc4Cer <=> CMP + 3'-isoLM1 (R06153, EC 2.4.3.6). Catalysed by N-acetyllactosaminide alpha-2,3-sialyltransferase (sialyltransferase 6): ST3GAL3 (137218632).
  Lc4Cer => IV2Fuc-Lc4Cer. GDP-L-fucose + Lc4Cer <=> GDP + IV2Fuc-Lc4Cer (R06156, EC 2.4.1.69). Catalysed by galactoside 2-L-fucosyltransferase 1/2: FUT2 (137215532).
  (Gal)3 (Glc)1 (GlcNAc)1 (Cer)1 => Type IB glycolipid. GDP-L-fucose + G00038 <=> GDP + Type IB glycolipid (R06170, EC 2.4.1.69). Catalysed by galactoside 2-L-fucosyltransferase 1/2: FUT2.
  Paragloboside => nLc5Cer. UDP-N-acetyl-D-glucosamine + Paragloboside <=> UDP + nLc5Cer (R05975, EC 2.4.1.149). Catalysed by N-acetyllactosaminide beta-1,3-N-acetylglucosaminyltransferase: B3GNT2 (137206199).
  nLc5Cer => nLc6Cer. UDP-D-galactose + nLc5Cer <=> UDP + nLc6Cer (R06033, EC 2.4.1.-). Catalysed by beta-1,4-galactosyltransferase 1: B4GALT1; beta-1,4-galactosyltransferase 3: B4GALT3.
  nLc6Cer => nLc7Cer. UDP-N-acetyl-D-glucosamine + nLc6Cer <=> UDP + nLc7Cer (R05974, EC 2.4.1.149). Catalysed by N-acetyllactosaminide beta-1,3-N-acetylglucosaminyltransferase: B3GNT2.
  nLc6Cer => VI2Fuc-nLc6. GDP-L-fucose + nLc6Cer <=> GDP + VI2Fuc-nLc6 (R06035, EC 2.4.1.69). Catalysed by galactoside 2-L-fucosyltransferase 1/2: FUT2.
  VI2Fuc-nLc6 => (Gal)3 (Glc)1 (GlcNAc)2 (LFuc)2 (Cer)1. GDP-L-fucose + VI2Fuc-nLc6 <=> GDP + G00081 (R06076, EC 2.4.1.152). Catalysed by 4-galactosyl-N-acetylglucosaminide 3-alpha-L-fucosyltransferase: FUT9 (137204722).
  (Gal)3 (Glc)1 (GlcNAc)2 (LFuc)2 (Cer)1 => Trifucosyl Lewis y. GDP-L-fucose + G00081 <=> GDP + Trifucosyl Lewis y (R06227, EC 2.4.1.152). Catalysed by 4-galactosyl-N-acetylglucosaminide 3-alpha-L-fucosyltransferase: FUT9.
  nLc6Cer => V3Fuc-nLc6Cer. GDP-L-fucose + nLc6Cer <=> GDP + V3Fuc-nLc6Cer (R06038, EC 2.4.1.152). Catalysed by 4-galactosyl-N-acetylglucosaminide 3-alpha-L-fucosyltransferase: FUT9.
  V3Fuc-nLc6Cer => V3Fuc,III3Fuc-nLc6Cer. GDP-L-fucose + V3Fuc-nLc6Cer <=> GDP + V3Fuc,III3Fuc-nLc6Cer (R06221, EC 2.4.1.152). Catalysed by 4-galactosyl-N-acetylglucosaminide 3-alpha-L-fucosyltransferase: FUT9.
  nLc6Cer => III3Fuc-nLc6Cer. GDP-L-fucose + nLc6Cer <=> GDP + III3Fuc-nLc6Cer (R06230, EC 2.4.1.152). Catalysed by 4-galactosyl-N-acetylglucosaminide 3-alpha-L-fucosyltransferase: FUT9.
  IV3Gala-nLc4-Cer => Type II B antigen. GDP-L-fucose + IV3Gala-nLc4-Cer <=> GDP + Type II B antigen (R06027, EC 2.4.1.-). Catalysed by galactoside 2-L-fucosyltransferase 1/2: FUT2.
  Paragloboside => IV2Fuc-nLc4Cer. GDP-L-fucose + Paragloboside <=> GDP + IV2Fuc-nLc4Cer (R06024, EC 2.4.1.69). Catalysed by galactoside 2-L-fucosyltransferase 1/2: FUT2.
  IV2Fuc-nLc4Cer => III3,IV2Fuc-nLc4Cer. GDP-L-fucose + IV2Fuc-nLc4Cer <=> GDP + III3,IV2Fuc-nLc4Cer (R06095, EC 2.4.1.152). Catalysed by 4-galactosyl-N-acetylglucosaminide 3-alpha-L-fucosyltransferase: FUT9.
  Paragloboside => III3Fuc-nLc4Cer. GDP-L-fucose + Paragloboside <=> GDP + III3Fuc-nLc4Cer (R06025, EC 2.4.1.152). Catalysed by 4-galactosyl-N-acetylglucosaminide 3-alpha-L-fucosyltransferase: FUT9.
  Gal-TypeIIA glycolipid => Type IIIH glycolipid. GDP-L-fucose + Gal-TypeIIA glycolipid <=> GDP + Type IIIH glycolipid (R06031, EC 2.4.1.69). Catalysed by galactoside 2-L-fucosyltransferase 1/2: FUT2.
  nLc8Cer => (Gal)4 (Glc)1 (GlcNAc)3 (LFuc)1 (Cer)1. GDP-L-fucose + nLc8Cer <=> GDP + G00084 (R06039, EC 2.4.1.152). Catalysed by 4-galactosyl-N-acetylglucosaminide 3-alpha-L-fucosyltransferase: FUT9.
  (Gal)4 (Glc)1 (GlcNAc)3 (LFuc)1 (Cer)1 => (Gal)4 (Glc)1 (GlcNAc)3 (LFuc)2 (Cer)1. GDP-L-fucose + G00084 <=> GDP + G00085 (R06222, EC 2.4.1.152). Catalysed by 4-galactosyl-N-acetylglucosaminide 3-alpha-L-fucosyltransferase: FUT9.
  (Gal)4 (Glc)1 (GlcNAc)3 (LFuc)2 (Cer)1 => (Gal)4 (Glc)1 (GlcNAc)3 (LFuc)3 (Cer)1. GDP-L-fucose + G00085 <=> GDP + G00086 (R06224, EC 2.4.1.152). Catalysed by 4-galactosyl-N-acetylglucosaminide 3-alpha-L-fucosyltransferase: FUT9.
  (Gal)4 (GalNAc)1 (Glc)1 (GlcNAc)2 (LFuc)1 (Cer)1 => (Gal)4 (GalNAc)1 (Glc)1 (GlcNAc)2 (LFuc)2 (Cer)1. GDP-L-fucose + G00073 <=> GDP + G00074 (R06041, EC 2.4.1.69). Catalysed by galactoside 2-L-fucosyltransferase 1/2: FUT2.
  GDP-L-fucose + iso-nLc8Cer <=> GDP + Monofucosyllactoisooctaosylceramide (R06085, EC 2.4.1.69). Catalysed by galactoside 2-L-fucosyltransferase 1/2: FUT2.
  GDP-L-fucose + Monofucosyllactoisooctaosylceramide <=> GDP + G00079 (R06086, EC 2.4.1.69). Catalysed by galactoside 2-L-fucosyltransferase 1/2: FUT2.
  GDP-L-fucose + iso-nLc8Cer <=> GDP + Monofucosyllactoisooctaosylceramide (R06089, EC 2.4.1.69). Catalysed by galactoside 2-L-fucosyltransferase 1/2: FUT2.
  GDP-L-fucose + Monofucosyllactoisooctaosylceramide <=> GDP + G00079 (R06090, EC 2.4.1.69). Catalysed by galactoside 2-L-fucosyltransferase 1/2: FUT2.
